Sulfur metabolism - Salinimonas sediminis
KEGG pathway salm00920
Organism: Salinimonas sediminis (Prokaryotes > Bacteria > other Gammaproteobacteria > Salinimonas)
The steps and any description are KEGG's general ones. This genome's genes are matched to them by orthology.
Class: Metabolism > Energy metabolism

[Assimilatory sulfate reduction, sulfate => H2S (module M00176, complete in this genome)]
1) Sulfate <=> Adenylyl sulfate. ATP + Sulfate <=> Diphosphate + Adenylyl sulfate (R00529, EC 2.7.7.4). Catalysed by sulfate adenylyltransferase subunit 1: cysN (D0Y50_05585); sulfate adenylyltransferase subunit 2: cysD (D0Y50_05600).
2) Adenylyl sulfate => 3'-Phosphoadenylyl sulfate. ATP + Adenylyl sulfate <=> ADP + 3'-Phosphoadenylyl sulfate (R00509, EC 2.7.1.25). Catalysed by adenylylsulfate kinase: cysC (D0Y50_05595).
3) 3'-Phosphoadenylyl sulfate => Sulfite. Thioredoxin + 3'-Phosphoadenylyl sulfate <=> Thioredoxin disulfide + Sulfite + Adenosine 3',5'-bisphosphate (R02021, EC 1.8.4.8). Catalysed by phosphoadenosine phosphosulfate reductase: D0Y50_15995.
4) Sulfite <=> Hydrogen sulfide. Hydrogen sulfide + 3 NADP+ + 3 H2O <=> Sulfite + 3 NADPH + 3 H+ (R00858, EC 1.8.1.2). Catalysed by sulfite reductase (NADPH) flavoprotein alpha-component: D0Y50_16005; sulfite reductase (NADPH) hemoprotein beta-component: cysI (D0Y50_16000).

[Cysteine biosynthesis, serine => cysteine (module M00021, complete in this genome)]
1) L-Serine => O-Acetyl-L-serine. L-Serine + Acetyl-CoA <=> O-Acetyl-L-serine + CoA (R00586, EC 2.3.1.30). Catalysed by serine O-acetyltransferase: D0Y50_11120, cysE (D0Y50_13625), D0Y50_18430.
2) O-Acetyl-L-serine + Hydrogen sulfide => L-Cysteine. O-Acetyl-L-serine + Hydrogen sulfide <=> L-Cysteine + Acetate (R00897, EC 2.5.1.47). Catalysed by cysteine synthase: cysK (D0Y50_08490), D0Y50_16900.

[Further reactions]
- 3-(Methylthio)propanoyl-CoA => 3-(Methylthio)acryloyl-CoA. 3-(Methylthio)propanoyl-CoA + Acceptor <=> 3-(Methylthio)acryloyl-CoA + Reduced acceptor (R11130, EC 1.3.99.41). Catalysed by 3-(methylsulfanyl)propanoyl-CoA dehydrogenase: D0Y50_02750, D0Y50_11490.
- S,S-Dimethyl-beta-propiothetin <=> Dimethyl sulfide + Acrylic acid (R02574, EC 4.4.1.3). Catalysed by dimethylpropiothetin dethiomethylase: D0Y50_18940.
- 3'-Phosphoadenylyl sulfate => Adenylyl sulfate. 3'-Phosphoadenylyl sulfate + H2O <=> Adenylyl sulfate + Orthophosphate (R00508, EC 3.1.3.7). Catalysed by 3'(2'), 5'-bisphosphate nucleotidase: cysQ (D0Y50_00645), cysQ (D0Y50_05590).
- Thiosulfate => Sulfite. Thiosulfate + Cyanide ion <=> Sulfite + Thiocyanate (R01931, EC 2.8.1.1). Catalysed by thiosulfate/3-mercaptopyruvate sulfurtransferase: D0Y50_09825; thiosulfate sulfurtransferase: glpE (D0Y50_19075).
- L-Homoserine => O-Succinyl-L-homoserine. Succinyl-CoA + L-Homoserine <=> CoA + O-Succinyl-L-homoserine (R01777, EC 2.3.1.46). Catalysed by homoserine O-acetyltransferase/O-succinyltransferase: D0Y50_06595; homoserine O-succinyltransferase/O-acetyltransferase: D0Y50_04930.

[Modules complete in this genome]
- Cysteine biosynthesis, serine => cysteine (M00021)
- Assimilatory sulfate reduction, sulfate => H2S (M00176)
